RNA processing > organelle machinery > pre-mRNA splicing > plastidial RNA splicing > group-II intron splicing > cPTH splicing factor
Carica papaya, MapMan bin assignment (PLAZA 5.0)

Identifier: 16.11.4.1.1.10
Parent bin: RNA processing > organelle machinery > pre-mRNA splicing > plastidial RNA splicing > group-II intron splicing

Genes assigned to this bin (1):
- Cpa.g.sc13.21
